Acetyl-CoA biosynthesis in Sharpea azabuensis

Class: Metabolic intermediate biosynthesis. Proteins placed by automatic annotation (unreviewed entries).

Sub-pathway: acetyl-CoA from acetate
Step 1 of 2: acetate kinase (EC 2.7.2.1). Genes: ackA (SAMN04487834_100467, A0A1H6QYG9), ackA (SAMN04487834_100650, A0A1H6R5L7)
  acetate + ATP = acetyl phosphate + ADP [RHEA:11352]
